Phospholipid metabolism in Nocardioides euryhalodurans

Class: Lipid metabolism. Proteins placed by automatic annotation (unreviewed entries).

Other members. Genes: EXE57_02375 (A0A4P7GHM9), pgsA (EXE57_03590, A0A4P7GID8)
